2060067.5 (emmamglass/ProbioticsAndWomensHealth): Aminobenzoate degradation
Organism: Chimaeribacter californicus
10 reactions and 17 genes.
The model file names no subsystems; reactions are grouped by the subsystem or pathway that their identifiers have in BiGG, VMH, KEGG or MetaCyc, so a group may be only a fragment of its pathway.
The model names genes by KEGG entries, such as pva:Pvag_pPag30407. These are probably homologs, not this organism's own genes.

- 4-Hydroxybenzoate + H+ -> Phenol + CO2 in the cytosol. 4-Hydroxybenzoate Carboxy-Lyase (Phenol-Forming) (EC 4.1.1.61), encoded by pva:Pvag_pPag30407 or pao:Pat9b_5258 or lax:APT61_06720 or eba:ebA5649.
- Anthranilyl-CoA + 2 NADPH + O2 + 2 H+ -> 2-Amino-5-oxo-cyclohex-1-enecarboxy-CoA + H2O + 2 NADP in the cytosol. anthranilyl-CoA,NADH:oxygen oxidoreductase (de-aromatizing) (EC 1.14.13.40), encoded by dac:Daci_4472 or mrm:A7982_12512 or samy:DB32_005280.
- 2 NADH + O2 + 2 H+ + Anthranilyl-CoA -> 2-Amino-5-oxo-cyclohex-1-enecarboxy-CoA + H2O + 2 NAD in the cytosol. anthranilyl-CoA,NADH:oxygen oxidoreductase (de-aromatizing) (EC 1.14.13.40), encoded by dac:Daci_4472 or mrm:A7982_12512 or samy:DB32_005280.
- Benzamide + H2O -> NH3 + Benzoate in the cytosol. Acylamide aminohydrolase (EC 3.5.1.4), encoded by fri:FraEuI1c_4979 or lagg:B0E33_10030 or vei:Veis_0353.
- 3-O-Methylgallate + O2 -> 2-Pyrone-4,6-dicarboxylate + H+ + Methanol in the cytosol. 3-O-Methylgallate:oxygen 4,5-oxidoreductase (decyclizing) (EC 1.13.11.8), encoded by spe:Spro_2096.
- O2 + Gallate -> 4-Oxalomesaconate + 2 H+ in the cytosol. Gallate:Oxygen Oxidoreductase (EC 1.13.11.57), encoded by spe:Spro_2096.
- (S)-Mandelate + FMN <-> FMNH2 + Benzoylformate in the cytosol. (S)-2-Hydroxy-2-Phenylacetate:Acceptor 2-Oxidoreductase (EC 1.1.99.31), encoded by pao:Pat9b_5751 or bhm:D558_0941.
- Vanillin + H2O + NAD <-> Vanillate + NADH + 2 H+ in the cytosol. vanillin:NAD oxidoreductase (EC 1.2.1.67), encoded by pstg:E8M01_18255 or phr:C6569_00880.
- Benzoyl phosphate + H2O -> Phosphate + H+ + Benzoate in the cytosol. Benzoyl phosphate phosphohydrolase (EC 3.6.1.7), encoded by sply:Q5A_008770.
- o-Nitrobenzoate + 2 NADPH + 2 H+ <-> o-Hydroxylaminobenzoate + H2O + 2 NADP in the cytosol. rxn07541 (EC 1.7.1.-), encoded by ag:BAF56676.

Genes: pva:Pvag_pPag30407, pao:Pat9b_5258, lax:APT61_06720, eba:ebA5649, dac:Daci_4472, mrm:A7982_12512, samy:DB32_005280, fri:FraEuI1c_4979, lagg:B0E33_10030, vei:Veis_0353, spe:Spro_2096, pao:Pat9b_5751, bhm:D558_0941, pstg:E8M01_18255, phr:C6569_00880, sply:Q5A_008770, ag:BAF56676